One subsystem of EMBL GEMs Brevibacillus laterosporus LMG 15441, a genome-scale metabolic model of Brevibacillus laterosporus LMG 15441: 10 reactions and 13 genes.
The model file names no subsystems; reactions are grouped by the subsystem or pathway that their identifiers have in BiGG, VMH, KEGG or MetaCyc, so a group may be only a fragment of its pathway.

- Acetate + ATP ⇌ Acetyl phosphate + ADP in the cytosol. Acetate kinase (EC 2.7.2.15), encoded by WP_003334482.1 or WP_003335528.1.
- Acetate + ATP + Coenzyme A → Acetyl-CoA + AMP + Diphosphate in the cytosol. Acetyl-CoA synthetase (EC 6.2.1.1), encoded by WP_041752000.1 or (WP_003336070.1 and WP_041752000.1).
- Acetaldehyde + Coenzyme A + Nicotinamide adenine dinucleotide ⇌ Acetyl-CoA + H+ + Nicotinamide adenine dinucleotide - reduced in the cytosol. Acetaldehyde dehydrogenase (acetylating) (EC 1.2.1.10), encoded by WP_003334455.1 or WP_003336179.1.
- Ethanol + Nicotinamide adenine dinucleotide ⇌ Acetaldehyde + H+ + Nicotinamide adenine dinucleotide - reduced in the cytosol. Alcohol dehydrogenase (ethanol) (EC 1.1.1.71), encoded by WP_003336337.1.
- Reduced glutathione + D-Lactaldehyde + Nicotinamide adenine dinucleotide ⇌ H+ + (R)-S-Lactoylglutathione + Nicotinamide adenine dinucleotide - reduced in the cytosol. D-Lactaldehyde NAD+ oxidoreductase (glutathione-formylating), no gene assigned.
- D-Lactate + Nicotinamide adenine dinucleotide ⇌ H+ + Nicotinamide adenine dinucleotide - reduced + Pyruvate in the cytosol. D-lactate dehydrogenase (EC 1.1.1.28), encoded by WP_003335318.1.
- Coenzyme A + Pyruvate → Acetyl-CoA + Formate in the cytosol. Pyruvate formate lyase (EC 2.3.1.54), encoded by WP_003335102.1 or (WP_003335101.1 and WP_003335102.1).
- Coenzyme A + 2 Flavodoxin semi oxidized + Pyruvate → Acetyl-CoA + CO2 + 2 Flavodoxin reduced + H+ in the cytosol. Pyruvate synthase, no gene assigned.
- ATP [cytosol] + H2O [cytosol] + Sodium [cytosol] → ADP [cytosol] + H+ [cytosol] + Phosphate [cytosol] + Sodium [extracellular space]. Sodium transport out via ABC system (EC 3.6.3.15, 3.6.3.7), encoded by WP_003335637.1 and WP_003335639.1.
- H+ + Oxaloacetate → CO2 + Pyruvate in the cytosol. Oxaloacetate decarboxylase (EC 4.1.1.3), encoded by WP_003336669.1.

Genes: WP_003334455.1, WP_003336179.1, WP_003334482.1, WP_003335528.1, WP_041752000.1, WP_003336070.1, WP_003336337.1, WP_003335318.1, WP_003335637.1, WP_003335639.1, WP_003336669.1, WP_003335102.1, WP_003335101.1

Subsystem: Pyruvate metabolism